Protoheme biosynthesis in Sphingomonas changnyeongensis

Class: Porphyrin-containing compound metabolism. Proteins placed by automatic annotation (unreviewed entries).

Sub-pathway: protoheme from protoporphyrin-IX
Step 1 of 1: protoporphyrin ferrochelatase (EC 4.98.1.1); coproporphyrin ferrochelatase (EC 4.99.1.9). Genes: hemH (GVO57_09885, A0A7Z2NWG4)
  heme b + 2 H(+) = protoporphyrin IX + Fe(2+) [RHEA:22584]
  Fe-coproporphyrin III + 2 H(+) = coproporphyrin III + Fe(2+) [RHEA:49572]
